A6K4Y8
Organism: Rattus norvegicus (translated from human by orthology)
Evidence: text mining, prediction, high-throughput screens or automatic expansion of pathway diagrams; not curated as such by hand
Identifier: A6K4Y8

Text-mined or predicted regulation:
Transcription factors without a cited paper, each regulates transcription of A6K4Y8: A0A8I5ZMQ8, Egr1, Ets1, Foxa1, Tal1, Tfap2c [PAZAR, DoRothEA confidence D]